Organism: Sphingomonas trueperi. Proteins placed by automatic annotation (unreviewed entries).

Sub-pathway: (R)-lactate from methylglyoxal
Step 2 of 2: hydroxyacylglutathione hydrolase (EC 3.1.2.6). Genes: gloB (GGR89_003442, A0A7X5Y285)
  an S-(2-hydroxyacyl)glutathione + H2O = a 2-hydroxy carboxylate + glutathione + H(+) [RHEA:21864]

Pathway: methylglyoxal degradation (secondary metabolite metabolism) in Sphingomonas trueperi.
